L-arabinan degradation in Kribbella voronezhensis

Class: Glycan metabolism. Proteins placed by automatic annotation (unreviewed entries).

Other members. Genes: EV138_1501 (A0A4V3FJX1)
